# Vesicle trafficking > post-Golgi trafficking > target membrane fusion > membrane fusion complexes > Qb-type SNARE components > NPSN-group component

Organism: Allium sativum
Source: MapMan bin assignment (PLAZA 5.0)

Genes assigned to this bin (3):
- Asa6G03087
- Asa6G03090
- Asa8G00852

Identifier: 22.3.5.1.2.4
Parent bin: Vesicle trafficking > post-Golgi trafficking > target membrane fusion > membrane fusion complexes > Qb-type SNARE components
